Cell division > mitochondrion/peroxisome binary fission > mitochondrion fission > mitochondrial fission factor (NETWORK/ELM1)
Glycine max, MapMan bin assignment (MapMan store resource 533)

Identifier: 13.6.5.1
Parent bin: Cell division > mitochondrion/peroxisome binary fission > mitochondrion fission

Genes assigned to this bin (7):
- glyma.04g115600
- glyma.19g196200
- LOC100777791 (mitochondrial fission protein ELM1)
- LOC100778122 (mitochondrial fission protein ELM1)
- LOC100784429 (mitochondrial fission protein ELM1)
- LOC100801126 (mitochondrial fission protein ELM1)
- LOC100813086 (mitochondrial fission protein ELM1)
